Organism: Candidatus Cryosericum terrychapinii. Proteins placed by automatic annotation (unreviewed entries).

Sub-pathway: AMP from ADP
Step 1 of 1: adenylate kinase (EC 2.7.4.3). Genes: adk (SMC7_03790, A0A398CRX5)
  AMP + ATP = 2 ADP [RHEA:12973]

Sub-pathway: AMP from adenine
Step 1 of 1: adenine phosphoribosyltransferase (EC 2.4.2.7). Genes: apt (SMC7_04010, A0A398CU49)
  AMP + diphosphate = 5-phospho-alpha-D-ribose 1-diphosphate + adenine [RHEA:16609]

Pathway: AMP biosynthesis via salvage pathway (purine metabolism) in Candidatus Cryosericum terrychapinii.
